Pathway: Apoptosis - fly - Lagenorhynchus albirostris (white-beaked dolphin)
KEGG pathway lalb04214
Organism: Lagenorhynchus albirostris (white-beaked dolphin) (Eukaryotes > Animals > Mammals > Artiodactyla)
Derived from the reference map by orthology, which does not show that the pathway is active here.
Class: Cellular Processes > Cell growth and death

Interactions and regulation (reference wiring, genes placed by orthology):
* Key: -> activation, -| inhibition, => induced expression, =| repressed expression, --- binding, -+- dissociation, ..> indirect effect, -/- lost interaction, ... state change.
* ELF1/ELF4/ELF2 => CASP7
* PRDX4/PRDX2 -| XIAP
* XIAP -| CASP7; TRAF4
* CASP7 -| BTF3L4/BTF3; LMNB1/LMNB2; EIF5/132531874 [EIF5]; PARP1
* TRAF4 -> MAP3K5
* MAP3K5 -> MAPK8/MAPK9/MAPK10 (indirect effect)
* MAPK8/MAPK9/MAPK10 -> JUN (phosphorylation)
* JUN => DUSP10
* DUSP10 -| MAPK8/MAPK9/MAPK10
* EIF2AK3 -> ATF4
* ATF4 -| XIAP (repression)
* HTRA2 -| XIAP
* CASP8 -> CASP7
* EGFR -> KRAS
* KRAS -> BRAF
* BRAF -> MAPK3/MAPK1
* the complex of SAV1 + LATS2/LATS1 -| XIAP (repression)
* ATM -> TP63
* ATR -> TP63
* TRAF6 -> the complex of TAB2 + MAP3K7
* MAP3K7 -> MAP2K7 (phosphorylation)
* MAP2K7 -> MAPK8/MAPK9/MAPK10 (phosphorylation)

Genes:
* BTF3L4 (132514784): nascent polypeptide-associated complex subunit beta [K01527]
* BTF3 (132516889): nascent polypeptide-associated complex subunit beta [K01527]
* APAF1 (132528654): apoptotic protease-activating factor [K02084]
* BOK (132521950): Bcl-2-related ovarian killer protein [K02561]
* TRAF6 (132525849): TNF receptor-associated factor 6 [K03175; EC 2.3.2.27]
* EIF5 (132523538): translation initiation factor 5 [K03262]
* 132531874: translation initiation factor 5 [K03262]
* PRDX4 (132512906): peroxiredoxin 2/4 [K03386; EC 1.11.1.24]
* PRDX2 (132517548): peroxiredoxin 2/4 [K03386; EC 1.11.1.24]
* EGFR (132524903): epidermal growth factor receptor [K04361; EC 2.7.10.1]
* BRAF (132524511): B-Raf proto-oncogene serine/threonine-protein kinase [K04365; EC 2.7.11.1]
* MAPK3 (132504703): mitogen-activated protein kinase 1/3 [K04371; EC 2.7.11.24]
* MAPK1 (132532361): mitogen-activated protein kinase 1/3 [K04371; EC 2.7.11.24]
* ATF4 (132529576): cyclic AMP-dependent transcription factor ATF-4 [K04374]
* CASP7 (132506828): caspase 7 [K04397; EC 3.4.22.60]
* CASP8 (132522173): caspase 8 [K04398; EC 3.4.22.61]
* TAB2 (132530646): TAK1-binding protein 2 [K04404]
* MAP3K5 (132530573): mitogen-activated protein kinase kinase kinase 5 [K04426; EC 2.7.11.25]
* MAP3K7 (132530548): mitogen-activated protein kinase kinase kinase 7 [K04427; EC 2.7.11.25]
* MAP2K7 (132517682): mitogen-activated protein kinase kinase 7 [K04431; EC 2.7.12.2]
* MAPK8 (132507378): mitogen-activated protein kinase 8/9/10 (c-Jun N-terminal kinase) [K04440; EC 2.7.11.24]
* MAPK9 (132517357): mitogen-activated protein kinase 8/9/10 (c-Jun N-terminal kinase) [K04440; EC 2.7.11.24]
* MAPK10 (132519247): mitogen-activated protein kinase 8/9/10 (c-Jun N-terminal kinase) [K04440; EC 2.7.11.24]
* JUN (132514741): transcription factor AP-1 [K04448]
* XIAP (132514066): E3 ubiquitin-protein ligase XIAP [K04725; EC 2.3.2.27]
* AIFM1 (132514070): apoptosis-inducing factor 1 [K04727; EC 1.-.-.-]
* ATM (132526283): serine-protein kinase ATM [K04728; EC 2.7.11.1]
* TSPO2 (132528142): translocator protein [K05770]
* TSPO (132528672): translocator protein [K05770]
* MFN2 (132515223): mitofusin 2 [K06030; EC 3.6.5.-]
* ATR (132520886): serine/threonine-protein kinase ATR [K06640; EC 2.7.11.1]
* LMNB1 (132517029): lamin B [K07611]
* LMNB2 (132517818): lamin B [K07611]
* KRAS (132529771): GTPase KRas [K07827]
* RHOT1 (132511554): mitochondrial Rho GTPase 1 [K07870; EC 3.6.5.-]
* HTRA2 (132531762): HtrA serine peptidase 2 [K08669; EC 3.4.21.108]
* 132520454: cytochrome c-like [K08738]
* 132523808: cytochrome c-like [K08738]
* LATS2 (132508612): serine/threonine-protein kinase LATS1/2 [K08791; EC 2.7.11.1]
* LATS1 (132530930): serine/threonine-protein kinase LATS1/2 [K08791; EC 2.7.11.1]
* EIF2AK3 (132531037): eukaryotic translation initiation factor 2-alpha kinase 3 [K08860; EC 2.7.11.1]
* ELF1 (132508519): E74-like factor 1/2/4 [K09428]
* ELF4 (132514069): E74-like factor 1/2/4 [K09428]
* ELF2 (132520037): E74-like factor 1/2/4 [K09428]
* TRAF4 (132511816): TNF receptor-associated factor 4 [K09848]
* TP63 (132521076): tumor protein p63 [K10149]
* BIRC6 (132531188): baculoviral IAP repeat-containing protein 6 (apollon) [K10586; EC 2.3.2.23]
* SAV1 (132516309): scaffold protein salvador [K16686]
* DNM1L (132529716): dynamin 1-like protein [K17065; EC 3.6.5.5]
* DUSP10 (132515691): (RefSeq) dual specificity protein phosphatase 10 [K20216; EC 3.1.3.16, 3.1.3.48]
* PARP1 (132508150): poly [ADP-ribose] polymerase 1 [K24070; EC 2.4.2.30]
